# Photosynthesis > photophosphorylation > chlororespiration > NADH dehydrogenase-like (NDH) complex > subcomplex A > component NdhL

Organism: Sequoiadendron giganteum
Source: MapMan bin assignment (PLAZA 5.0)

Genes assigned to this bin (2):
- SEGI_14142
- SEGI_21620

Identifier: 1.1.8.1.2.5
Parent bin: Photosynthesis > photophosphorylation > chlororespiration > NADH dehydrogenase-like (NDH) complex > subcomplex A
